Organism: Homo sapiens. Proteins placed by automatic annotation (unreviewed entries).

Sub-pathway: (S)-dihydroorotate from bicarbonate
Step 2 of 3: aspartate carbamoyltransferase (EC 2.1.3.2); carbamoyl-phosphate synthase (glutamine-hydrolyzing) (EC 6.3.5.5); dihydroorotase (EC 3.5.2.3); carbamoyl-phosphate synthase (ammonia) (EC 6.3.4.16); glutaminase (EC 3.5.1.2). Genes: CAD (F8VPD4)
  carbamoyl phosphate + L-aspartate = N-carbamoyl-L-aspartate + phosphate + H(+) [RHEA:20013]
  hydrogencarbonate + L-glutamine + 2 ATP + H2O = carbamoyl phosphate + L-glutamate + 2 ADP + phosphate + 2 H(+) [RHEA:18633]
  (S)-dihydroorotate + H2O = N-carbamoyl-L-aspartate + H(+) [RHEA:24296]
  hydrogencarbonate + NH4(+) + 2 ATP = carbamoyl phosphate + 2 ADP + phosphate + 2 H(+) [RHEA:18029]
  L-glutamine + H2O = L-glutamate + NH4(+) [RHEA:15889]

Sub-pathway: orotate from (S)-dihydroorotate (quinone route)
Step 1 of 1: dihydroorotate dehydrogenase (quinone) (EC 1.3.5.2). Genes: DHODH (I3NI32)
  (S)-dihydroorotate + a quinone = orotate + a quinol [RHEA:30187]

Sub-pathway: UMP from orotate
Step 2 of 2: orotidine-5'-phosphate decarboxylase (EC 4.1.1.23). Genes: UMPS (hCG_1780791, B5LY64), UMPS (B5LY70)
  orotidine 5'-phosphate + H(+) = UMP + CO2 [RHEA:11596]
Step 2 of 2: orotidine-5'-phosphate decarboxylase (EC 4.1.1.23); orotate phosphoribosyltransferase (EC 2.4.2.10). Genes: UMPS (hCG_1780791, A8K5J1), UMPS (B5LY71)
  orotidine 5'-phosphate + H(+) = UMP + CO2 [RHEA:11596]
  orotidine 5'-phosphate + diphosphate = orotate + 5-phospho-alpha-D-ribose 1-diphosphate [RHEA:10380]

Not placed at a step:
Other members. Genes: UMPS (B5LY67), CAD (H7C2E4), DHODH (I3L449)

Pathway: UMP biosynthesis via de novo pathway (pyrimidine metabolism) in Homo sapiens.
